Path2Models BMID000000141186: Chloroalkane and chloroalkene degradation
Organism: Listeria innocua serovar 6a (strain CLIP 11262)
2 reactions and 1 gene.
The model assigns no subsystems; reactions are grouped by the KEGG pathway of their KEGG reaction, so a group may be only a fragment of its pathway. Arrows are two-way because the pipeline did not curate directions.

1. trans-3-Chloro-2-propene-1-ol:NAD+ oxidoreductase, EC 1.1.1.1
   H(+) + NADH(2-) + trans-3-Chloroallyl aldehyde <=> 3-chloroprop-2-en-1-ol + NAD(+)  (intracellular)
   Genes: lap [lin1675]
   KEGG R05233

2. cis-3-chloro-2-propene-1-ol:NAD+ oxidoreductase, EC 1.1.1.1
   H(+) + NADH(2-) + cis-3-Chloroallyl aldehyde <=> cis-3-chloroprop-2-en-1-ol + NAD(+)  (intracellular)
   Genes: lap [lin1675]
   KEGG R05234